Glutathione metabolism - Lacinutrix venerupis
KEGG pathway lvn00480
Organism: Lacinutrix venerupis (Prokaryotes > Bacteria > Bacteroidota > Lacinutrix)
Genes are placed on KEGG's reference pathway by orthology. The organism may not use every step.
Class: Metabolism > Metabolism of other amino acids

Reactions:
* gamma-L-Glutamyl-L-cysteine => Glutathione. ATP + gamma-L-Glutamyl-L-cysteine + Glycine <=> ADP + Orthophosphate + Glutathione (R00497, EC 6.3.2.3). Catalysed by glutathione synthase: BWR22_07930, BWR22_07960.
* NADPH + Glutathione disulfide => NADP+ + Glutathione. 2 Glutathione + NADP+ <=> Glutathione disulfide + NADPH + H+ (R00115, EC 1.8.1.7). Catalysed by glutathione reductase (NADPH): BWR22_01235.
* Glutathione => Cys-Gly + L-Glutamate. Glutathione + H2O <=> Cys-Gly + L-Glutamate (R00494, EC 3.4.19.13). Catalysed by gamma-glutamyltranspeptidase / glutathione hydrolase: BWR22_06790.
* Cys-Gly => Glycine + L-Cysteine. Cys-Gly + H2O <=> L-Cysteine + Glycine (R00899, EC 3.4.11.2, 3.4.13.-). Catalysed by aminopeptidase N: BWR22_06950; dipeptidase D: BWR22_10930.
* Glutathione + L-Amino acid => (5-L-Glutamyl)-L-amino acid + Cys-Gly. Glutathione + L-Amino acid <=> Cys-Gly + (5-L-Glutamyl)-L-amino acid (R01262, EC 2.3.2.2). Catalysed by gamma-glutamyltranspeptidase / glutathione hydrolase: BWR22_06790.
* R-S-Glutathione => R-S-Cysteinylglycine + L-Glutamate. R-S-Glutathione + H2O <=> R-S-Cysteinylglycine + L-Glutamate (R03916, EC 2.3.2.2). Catalysed by gamma-glutamyltranspeptidase / glutathione hydrolase: BWR22_06790.
* R-S-Cysteinylglycine => S-Substituted L-cysteine + Glycine. R-S-Cysteinylglycine + H2O <=> S-Substituted L-cysteine + Glycine (R04951, EC 3.4.11.2, 3.4.13.-). Catalysed by aminopeptidase N: BWR22_06950; dipeptidase D: BWR22_10930.
* NADP+ => NADPH. Isocitrate + NADP+ <=> 2-Oxoglutarate + CO2 + NADPH + H+ (R00267, EC 1.1.1.42). Catalysed by isocitrate dehydrogenase: BWR22_09630.
* NADP+ => NADPH. 6-Phospho-D-gluconate + NADP+ <=> D-Ribulose 5-phosphate + CO2 + NADPH + H+ (R01528, EC 1.1.1.44). Catalysed by 6-phosphogluconate dehydrogenase: BWR22_11845.
